Molybdopterin biosynthesis in Acetobacter oeni

Class: Cofactor biosynthesis. Proteins placed by automatic annotation (unreviewed entries).

Member: molybdopterin synthase (EC 2.8.1.12). Genes: moaE_1 (AOE01nite_08420, A0A511XI43), moaE_2 (AOE01nite_27190, A0A511XNH9)
  2 [molybdopterin-synthase sulfur-carrier protein]-C-terminal-Gly-aminoethanethioate + cyclic pyranopterin phosphate + H2O = molybdopterin + 2 [molybdopterin-synthase sulfur-carrier protein]-C-terminal Gly-Gly + 2 H(+) [RHEA:26333]
Member: molybdopterin molybdotransferase (EC 2.10.1.1). Genes: moeA (AOE01nite_15170, A0A511XK19)
  adenylyl-molybdopterin + molybdate = Mo-molybdopterin + AMP + H(+) [RHEA:35047]
Member: GTP 3',8-cyclase (EC 4.1.99.22). Genes: moaA_1 (AOE01nite_09090, A0A511XIA4), moaA_2 (AOE01nite_27150, A0A511XNG8)
  GTP + AH2 + S-adenosyl-L-methionine = (8S)-3',8-cyclo-7,8-dihydroguanosine 5'-triphosphate + 5'-deoxyadenosine + L-methionine + A + H(+) [RHEA:49576]
Member: cyclic pyranopterin monophosphate synthase (EC 4.6.1.17). Genes: moaC (AOE01nite_09760, A0A511XIH9)
  (8S)-3',8-cyclo-7,8-dihydroguanosine 5'-triphosphate = cyclic pyranopterin phosphate + diphosphate [RHEA:49580]
Other members. Genes: AOE01nite_13410 (A0A511XJJ1)
